Vesicle trafficking > post-Golgi trafficking > vacuolar protein sorting > storage vacuole sorting receptor (RMR)
Oropetium thomaeum, MapMan bin assignment (PLAZA 5.0)

Identifier: 22.3.3.2
Parent bin: Vesicle trafficking > post-Golgi trafficking > vacuolar protein sorting

Genes assigned to this bin (3):
- Ot_Chr5_g03070
- Ot_Chr7_g22458
- Ot_Un89_g13661
